Organism: Musa acuminata
Source: MapMan bin assignment (PLAZA 5.0)

Genes assigned to this bin (3):
- Ma01_g06190
- Ma03_g31230
- Ma03_g31240

MapMan bin: Cell wall organisation > hemicellulose > heteromannan > biosynthesis > galactoglucomannan galactosyltransferase (MUCI10)
Identifier: 21.2.3.1.3
Parent bin: Cell wall organisation > hemicellulose > heteromannan > biosynthesis
